Pathway: Propanoate metabolism - Euwallacea fornicatus (polyphagous shot-hole borer)
KEGG pathway efor00640
Organism: Euwallacea fornicatus (polyphagous shot-hole borer) (Eukaryotes > Animals > Insects > Coleoptera)
Genes are placed on KEGG's reference pathway by orthology. The organism may not use every step.
Only part of this genome's gene assignments is listed here.
Class: Metabolism > Carbohydrate metabolism

[Malonate semialdehyde pathway, propanoyl-CoA => acetyl-CoA (module M00013, complete in this genome)]
(1) Propanoyl-CoA <=> Propenoyl-CoA. Electron-transferring flavoprotein + Propanoyl-CoA <=> Reduced electron-transferring flavoprotein + Propenoyl-CoA (R04432, EC 1.3.8.1). Catalysed by butyryl-CoA dehydrogenase: Arc42 (136345126), 136347324. Alternatively: Propanoyl-CoA + Oxygen <=> Propenoyl-CoA + Hydrogen peroxide (R12356, EC 1.3.3.6). Catalysed by acyl-CoA oxidase: 136343487, 136346532, 136346533, 136346534.
(2) Propenoyl-CoA <=> 3-Hydroxypropionyl-CoA. 3-Hydroxypropionyl-CoA <=> Propenoyl-CoA + H2O (R03045, EC 4.2.1.17). Catalysed by enoyl-CoA hydratase: Echs1 (136340371); enoyl-CoA hydratase / long-chain 3-hydroxyacyl-CoA dehydrogenase: Mtpalpha (136348912).
(3) 3-Hydroxypropionyl-CoA => 3-Hydroxypropanoate. 3-Hydroxypropanoate + CoA <=> 3-Hydroxypropionyl-CoA + H2O (R03158, EC 3.1.2.4). Catalysed by 3-hydroxyisobutyryl-CoA hydrolase: 136340699.
(4) 3-Hydroxypropanoate <=> 3-Oxopropanoate. 3-Hydroxypropanoate + NAD+ <=> 3-Oxopropanoate + NADH + H+ (R01608, EC 1.1.1.59). Catalysed by 3-hydroxyisobutyrate/3-hydroxypropionate dehydrogenase: 136341547.
(5) 3-Oxopropanoate => Acetyl-CoA. 3-Oxopropanoate + CoA + NAD+ <=> Acetyl-CoA + CO2 + NADH + H+ (R00705, EC 1.2.1.18, 1.2.1.27). Catalysed by malonate-semialdehyde dehydrogenase (acetylating) / methylmalonate-semialdehyde dehydrogenase: 136347728. Alternatively: 3-Oxopropanoate + CoA + NADP+ <=> Acetyl-CoA + CO2 + NADPH + H+ (R00706, EC 1.2.1.18). Catalysed by malonate-semialdehyde dehydrogenase (acetylating) / methylmalonate-semialdehyde dehydrogenase: 136347728.

[Further reactions]
Propanoyl-CoA <=> Propionyladenylate. Propionyladenylate + CoA <=> AMP + Propanoyl-CoA (R00926, EC 6.2.1.1, 6.2.1.17). Catalysed by acetyl-CoA synthetase: AcCoAS (136339505); propionyl-CoA synthetase: 136350633.
Propionyladenylate <=> Propanoate. ATP + Propanoate <=> Diphosphate + Propionyladenylate (R01354, EC 6.2.1.1, 6.2.1.17). Catalysed by acetyl-CoA synthetase: AcCoAS; propionyl-CoA synthetase: 136350633.
Thiamin diphosphate + 2-Oxobutanoate => 2-(alpha-Hydroxypropyl)thiamine diphosphate. 2-Oxobutanoate + Thiamin diphosphate <=> 2-(alpha-Hydroxypropyl)thiamine diphosphate + CO2 (R10996, EC 1.2.4.4). Catalysed by 2-oxoisovalerate dehydrogenase E1 component subunit alpha: BckdhA (136340120); 2-oxoisovalerate dehydrogenase E1 component subunit beta: BckdhB (136339792).
2-(alpha-Hydroxypropyl)thiamine diphosphate + Enzyme N6-(lipoyl)lysine <=> Enzyme N6-(S-propyldihydrolipoyl)lysine + Thiamin diphosphate (R10997, EC 1.2.4.4). Catalysed by 2-oxoisovalerate dehydrogenase E1 component subunit alpha: BckdhA; 2-oxoisovalerate dehydrogenase E1 component subunit beta: BckdhB.
Enzyme N6-(S-propyldihydrolipoyl)lysine => Enzyme N6-(dihydrolipoyl)lysine + Propanoyl-CoA. Propanoyl-CoA + Enzyme N6-(dihydrolipoyl)lysine <=> CoA + Enzyme N6-(S-propyldihydrolipoyl)lysine (R10998, EC 2.3.1.168). Catalysed by 2-oxoisovalerate dehydrogenase E2 component (dihydrolipoyl transacylase): Dbct (136350554).
Enzyme N6-(dihydrolipoyl)lysine => Enzyme N6-(lipoyl)lysine. Enzyme N6-(dihydrolipoyl)lysine + NAD+ <=> Enzyme N6-(lipoyl)lysine + NADH + H+ (R07618, EC 1.8.1.4). Catalysed by dihydrolipoyl dehydrogenase: 136347260.
beta-Alanine <=> 3-Oxopropanoate. beta-Alanine + 2-Oxoglutarate <=> 3-Oxopropanoate + L-Glutamate (R00908, EC 2.6.1.19). Catalysed by 4-aminobutyrate aminotransferase / (S)-3-amino-2-methylpropionate transaminase: 136347652.
Acetyl-CoA => Malonyl-CoA. ATP + Acetyl-CoA + HCO3- <=> ADP + Orthophosphate + Malonyl-CoA (R00742, EC 6.4.1.2). Catalysed by acetyl-CoA carboxylase / biotin carboxylase 1: ACC (136344871).
(S)-Methylmalonate semialdehyde => Propanoyl-CoA. (S)-Methylmalonate semialdehyde + CoA + NAD+ <=> Propanoyl-CoA + CO2 + NADH + H+ (R00935, EC 1.2.1.27). Catalysed by malonate-semialdehyde dehydrogenase (acetylating) / methylmalonate-semialdehyde dehydrogenase: 136347728.
Succinate <=> Succinyl-CoA. GTP + Succinate + CoA <=> GDP + Orthophosphate + Succinyl-CoA (R00432, EC 6.2.1.4). Catalysed by succinyl-CoA synthetase alpha subunit: 136346329, Scsalpha1 (136350767); succinyl-CoA synthetase beta subunit: ScsbetaA (136346731), ScsbetaG (136350510).
2-Hydroxybutanoic acid <=> 2-Oxobutanoate. 2-Hydroxybutanoic acid + NAD+ <=> 2-Oxobutanoate + NADH + H+ (R01000, EC 1.1.1.27). Catalysed by L-lactate dehydrogenase: Ldh (136341225).

[Modules complete in this genome]
Malonate semialdehyde pathway, propanoyl-CoA => acetyl-CoA (M00013)
